DUMP biosynthesis in Aestuariivirga litoralis

Class: Pyrimidine metabolism. Proteins placed by automatic annotation (unreviewed entries).

Sub-pathway: dUMP from dCTP (dUTP route)
Step 2 of 2: dUTP diphosphatase (EC 3.6.1.23). Genes: dut (DK847_09055, A0A2W2BAZ2)
  dUTP + H2O = dUMP + diphosphate + H(+) [RHEA:10248]
